Organism: Kluyvera cryocrescens. Proteins placed by automatic annotation (unreviewed entries).

Member. Genes: NCTC12993_06481 (A0A485CIS2)
  apo-[peptidyl-carrier protein] + CoA = holo-[peptidyl-carrier protein] + adenosine 3',5'-bisphosphate + H(+) [RHEA:46228]
  apo-[aryl-carrier protein] + CoA = holo-[aryl-carrier protein] + adenosine 3',5'-bisphosphate + H(+) [RHEA:48404]

Pathway: enterobactin biosynthesis (siderophore biosynthesis) in Kluyvera cryocrescens.
